Protein translocation > chloroplast > inner envelope TIC translocation system > translocation channel (Tic110)
Zostera marina, MapMan bin assignment (PLAZA 5.0)

Identifier: 23.1.3.2
Parent bin: Protein translocation > chloroplast > inner envelope TIC translocation system

Genes assigned to this bin (1):
- Zosma01g42320
